Glycerol degradation via glycerol kinase pathway in Chitinophaga oryziterrae

Class: Polyol metabolism. Proteins placed by automatic annotation (unreviewed entries).

Sub-pathway: sn-glycerol 3-phosphate from glycerol
Step 1 of 1: glycerol kinase (EC 2.7.1.30). Genes: glpK (GO495_20300, A0A6N8JF52)
  glycerol + ATP = sn-glycerol 3-phosphate + ADP + H(+) [RHEA:21644]
